Organism: Megasphaera paucivorans. Proteins placed by automatic annotation (unreviewed entries).

Sub-pathway: S-adenosylmethioninamine from S-adenosyl-L-methionine
Step 1 of 1: adenosylmethionine decarboxylase (EC 4.1.1.50). Genes: speD (SAMN05660299_01069, A0A1G9U1E8)
  S-adenosyl-L-methionine + H(+) = S-adenosyl 3-(methylsulfanyl)propylamine + CO2 [RHEA:15981]

Pathway: S-adenosylmethioninamine biosynthesis (amine and polyamine biosynthesis) in Megasphaera paucivorans.
